Lipids in Luteibacter yeojuensis SU11
Subsystem of EMBL GEMs Luteibacter yeojuensis SU11, a genome-scale metabolic model of Luteibacter yeojuensis SU11. It holds 6 reactions and 3 genes.
The model file names no subsystems; reactions are grouped by the subsystem or pathway that their identifiers have in BiGG, VMH, KEGG or MetaCyc, so a group may be only a fragment of its pathway.

- Acetyl-CoA + Decanoyl CoA <-> 3-Oxododecanoyl-CoA + CoA in the cytosol. Acetyl CoA C acyltransferase  decanoyl CoA (EC 2.3.1.16), encoded by WP_045830856.1.
- Acetyl-CoA + Dodecanoyl CoA n C120CoA <-> 3-Oxotetradecanoyl-CoA + CoA in the cytosol. Acetyl CoA C acyltransferase  dodecanoyl CoA, encoded by WP_045830856.1.
- O2 + 2 2-Methylbutanoyl-CoA -> 2 H2O + 2 Trans-2-Methylbut-2-enoyl-CoA in the cytosol. Acyl CoA dehydrogenase  2 methylbutnoyl CoA (EC 1.3.99.2), encoded by WP_045830452.1.
- NAD+ + Decanoyl CoA <-> Trans-Dec-2-enoyl-CoA + H+ + NADH in the cytosol. Acyl CoA dehydrogenase  decanoyl CoA (EC 1.1.1, 1.3.99.3), encoded by WP_045830452.1.
- NAD+ + Dodecanoyl CoA n C120CoA <-> H+ + NADH + Trans Dodec 2 enoyl CoA in the cytosol. Acyl CoA dehydrogenase  dodecanoyl CoA, encoded by WP_045830452.1.
- NAD+ + 3-Hydroxy-2-methylpropanoate -> H+ + NADH + S Methylmalonate semialdehyde in the cytosol. 3 hydroxyacyl CoA dehydrogenase, encoded by WP_045830855.1.